Thiamine biosynthesis in Aciduliprofundum boonei T469

Genome GCF_000025665.1 (Thermoplasmatota); 5 of 11 orthologous groups present.

- ThiC, 4-amino-2-methyl-5-hydroxymethylpyrimidine (HMP) synthase ThiC (COG0422; EC 4.1.99.17): ABOO_RS03955 (WP_187287711.1, 427 aa)
- ThiD, Hydroxymethylpyrimidine/phosphomethylpyrimidine kinase (COG0351; EC 2.7.1.49;EC 2.7.4.7): ABOO_RS06620 (WP_008083822.1, 242 aa)
- ThiE, Thiamine monophosphate synthase (COG0352; EC 2.5.1.3): ABOO_RS00605 (WP_008085110.1, 205 aa)
- ThiI, Adenylyl- and sulfurtransferase ThiI (COG0301; EC 2.8.1.4): ABOO_RS05550 (WP_008086823.1, 143 aa), ABOO_RS05615 (WP_048102953.1, 359 aa)
- ThiL, Thiamine monophosphate kinase (COG0611; EC 2.7.4.16): ABOO_RS07350 (WP_008084121.1, 302 aa)
Not found in this genome: ThiS (COG2104), ThiG (COG2022), ThiH (COG1060), ThiM (COG2145), ThiN (COG1564), ThiR (COG1992)
